putrescine degradation IV

Organism: Brassica rapa FPsc
Source: Brapa_fpscCyc enzyme list, placed on PMN pathways by enzyme name (computationally predicted pathway/genome database)

Identifier: PWY-2
Pathway class: Putrescine Degradation
Evidence in the reference record: experimental
References: PMID 9681017

Summary (from the reference record of this pathway):
General Backround Polyamines (the most common of which are putrescine, spermidine and spermine), a group of positively charged small molecules present in virtually in all living organisms, have been implicated in many biological processes, including binding to nucleic acids, stabilizing membranes, and stimulating several enzymes [PMID 3157043, 4873311, 1409623, 2185470]. Although polyamines are clearly necessary for optimal cell growth, a surplus of polyamines can cause inhibition of growth and protein synthesis [PMID 8223591], and thus a balance is desired between the production and breakdown of polyamines About This Pathway The unique feature of this pathway is the enzyme catalyzing the first step, a H2O2-generating copper-containing amine oxidase that acts upon putrescine.

Steps:
1. dioxygen + H2O + putrescine => ammonium + hydrogen peroxide + 4-aminobutanal (EC 1.4.3.10; PUTRESCINE-OXIDASE-RXN)
   enzyme: putrescine oxidase, encoded by Brara.A02023
2. 4-aminobutanal <=> 1-pyrroline + H2O (EC 2.6.1.82; RXN-6423; spontaneous)
3. 4-aminobutanal + NAD+ + H2O => 4-aminobutanoate + NADH + 2 H+ (EC 1.2.1.19; AMINOBUTDEHYDROG-RXN)
   no enzyme is linked to this step in the database
   follows step 1

Genes (1): Brara.A02023
